LPS lipid A biosynthesis in Dyadobacter luticola

Class: Bacterial outer membrane biogenesis. Proteins placed by automatic annotation (unreviewed entries).

Member: UDP-3-O-(3-hydroxymyristoyl)glucosamine N-acyltransferase (EC 2.3.1.191). Genes: lpxD (FEN17_20455, A0A5R9KRX0)
  a UDP-3-O-[(3R)-3-hydroxyacyl]-alpha-D-glucosamine + a (3R)-hydroxyacyl-[ACP] = a UDP-2-N,3-O-bis[(3R)-3-hydroxyacyl]-alpha-D-glucosamine + holo-[ACP] + H(+) [RHEA:53836]
